UMP biosynthesis via salvage pathway in Natrinema zhouii

Class: Pyrimidine metabolism. Proteins placed by automatic annotation (unreviewed entries).

Sub-pathway: UMP from uracil
Step 1 of 1: uracil phosphoribosyltransferase (EC 2.4.2.9). Genes: upp (HYG81_10365, A0A7D6CN39)
  UMP + diphosphate = 5-phospho-alpha-D-ribose 1-diphosphate + uracil [RHEA:13017]

Sub-pathway: UMP from uridine
Step 1 of 1: uridine/cytidine kinase (EC 2.7.1.48). Genes: udk (HYG81_07075, A0A7D6CQA6)
  cytidine + ATP = CMP + ADP + H(+) [RHEA:24674]
  uridine + ATP = UMP + ADP + H(+) [RHEA:16825]
